One subsystem of Gut microbiome atlas model msp_0962, a genome-scale metabolic model of unclassified Anaerotruncus (metagenomic species pangenome msp_0962): 8 reactions.
The model file names no subsystems; reactions are grouped by the subsystem or pathway that their identifiers have in BiGG, VMH, KEGG or MetaCyc, so a group may be only a fragment of its pathway.

1. 5-fluorouridine monophosphate:diphosphate, EC 2.4.2.10
   PRPP + 5-FU -> PPi + 5-Fluorouridine monophosphate  (cytosol)

2. ATP:5-fluorodeoxyuridine 5'-phosphotransferase, EC 2.7.1.21
   ATP + Floxuridine -> ADP + 5-Fluorodeoxyuridine monophosphate  (cytosol)

3. 6-thioinosine 5'-monophosphate:diphosphate, EC 2.4.2.8
   PRPP + Mercaptopurine <-> PPi + 6-Thioinosine 5'-monophosphate  (cytosol)

4. 6-thioinosine 5'-monophosphate:NAD+ oxidoreductase, EC 1.1.1.205
   H2O + NAD + 6-Thioinosine 5'-monophosphate <-> NADH + H+ + 6-Thioxanthine 5'-monophosphate  (cytosol)

5. 6-methylthiopurine 5'-monophosphate ribonucleotide:diphosphate, EC 2.4.2.8
   PRPP + 6-Methylmercaptopurine -> PPi + 6-Methylthioinosine-5'-monophosphate  (cytosol)

6. 6-thioguanosine monophosphate:diphosphate, EC 2.4.2.8
   PRPP + Thioguanine <-> PPi + 6-Thioguanosine monophosphate  (cytosol)

7. 6-thioxanthine 5'-monophosphate:L-glutamine amido-ligase, EC 6.3.5.2
   PPi + AMP + L-Glutamate + H+ + 6-Thioguanosine monophosphate -> H2O + ATP + L-Glutamine + 6-Thioxanthine 5'-monophosphate  (cytosol)

8. SN38 glucuronide glucuronosohydrolase, EC 3.2.1.31
   H2O + SN-38G -> Glucuronate + SN-38  (cytosol)

Subsystem: Drug metabolism - other enzymes